Organism: Beta vulgaris subsp. vulgaris
Source: MapMan bin assignment (MapMan store resource 534)

Subgroup 1 (2):
bv9_207000_nzcd, bv4_096120_faoj

Adaptor of regulatory SCF ubiquitin ligase (2):
bv2_030340_aytr, bv8_194340_httt

MapMan bin: Phytohormone action > ethylene > perception and signal transduction > EIN3 transcription factor activity
Identifier: 11.5.2.8
Parent bin: Phytohormone action > ethylene > perception and signal transduction
Child terms with annotated genes: Phytohormone action > ethylene > perception and signal transduction > EIN3 transcription factor activity > transcription factor (EIN3/EIL) (2); Phytohormone action > ethylene > perception and signal transduction > EIN3 transcription factor activity > substrate(EIN3) adaptor of regulatory SCF ubiquitin ligase (EBF) (2)
